EMBL GEMs Sunxiuqinia elliptica CGMCC 1 9156: Exchange and demand reactions
Organism: Sunxiuqinia elliptica CGMCC 1 9156
153 reactions.

Boundary reactions, extracellular space, both ways: (S)-Propane-1,2-diol; D-Glucose; H2O; H+; L-Leucine; 3-Methylbutanoic acid; L-Alanine; Chloride; 5-Dehydro-D-gluconate; L-Arabinose; Acetaldehyde; Acetate; Choline; Phosphate; Adenosine; Ammonium; Adenine; 2-Oxoglutarate; L-Malate; D-Alanyl-D-alanine; L-Asparagine; D-Alanine; L-Glutamine; Glycine; L-Arginine; Allantoin; Cys-Gly; Maltose; Maltotriose; Starch n=1200 repeat units (300 repeat units amylose, 900 repeat units amylopectin, corresponds to potatoe starch); Amylose (n=300 repeat units, alpha-1,4-glc); D Arabinose; Fe3+; L-Lysine; Ornithine; L-Aspartate; Arsenite; Arsenate; Potassium; L-Proline; Cellobiose; Methanol; Butyrate (n-C4:0); Calcium; Choline sulfate; Citrate; Magnesium; Mn2+; Co2+; Zinc; Succinate; Formate; Oxalate; CO2; Cytosine; Cu2+; O2; L-Glutamate; Cytidine; Deoxyadenosine; Decanoate (n-C10:0); Deoxycytidine; D-Serine; Deoxyuridine; Phosphoethanolamine KDO(2)-lipid (A); D-Galacturonate; Ethanolamine; Ethanol; H2; Fe2+; D-Fructose; L-Fucose; Sn-Glycero-3-phosphoethanolamine; D-Galactose; Galactitol; Reduced glutathione; D-Gluconate; D Gluconate; D-Glucuronate; Beta-1,3/1,4-glucan (Barley, n=6, Glc beta1->3,4 Glc); Beta-1,3/1,4-glucan (Barley, n=4, Glc beta1->3,4 Glc); Glycerol 3-phosphate; D-Glyceraldehyde; Glycine betaine; Glycogen (n=1500 repeat units) (glc alpha 1,4/6 glc); Glycerol; 4-Amino-4-deoxy-L-arabinose modified core oligosaccharide lipid A (G. metallireducens, variant 2); Oxidized glutathione; Hydrogen peroxide; Guanine; Hydrogen sulfide; L-Histidine; 4-Hydroxyphenylacetate; Hypoxanthine; Hexanoate (n-C6:0); Indole 3 acetaldehyde; L-Idonate; L-Isoleucine; Myo-Inositol; KDO(2)-lipid IV(A); Lactose; L-alanine-D-glutamate; KDO(2)-lipid (A); L-Lactate; Laminaribiose; Laminarin (n=30 repeat units, beta -1,3 glc); L-Lyxose; Maltoheptaose; Mannotetraose; Molybdate; Undecaprenyl diphosphate; Nitrous oxide; NMN; Nitrite; Nitrate; Nitric oxide; Uridine; Undecaprenyl diphosphate galactose-rhamnose-mannose-abequose-acetyl; Octanoate (n-C8:0); Phenylacetic acid; Phthiocerol dimycocerosate A (Mtb); (R)-Pantothenate; Propionate (n-C3:0); L-Prolinylglycine; Putrescine; Pullulan (n=1200 repeat units, alpha-1,4 and alph-1,6 bounds); Pyruvate; Sulfate; L-Valine; Raffinose; Spermidine; Urea; L-Rhamnose; D-Sorbitol; Sulfur; D-tartrate; Thiamin; Thymidine; Toluene; Trehalose; Undecaprenyl phosphate; Uracil; Xanthine; Xylan (4 backbone units, 1 glcur side chain); Xylotriose; D-Xylose; Xylobiose.

Boundary reactions, cytosol, leaves the system: 4-Hydroxy-benzyl alcohol; 5'-deoxyribose; Heme O; Lipoate (protein bound); Molybdate; Siroheme.